Isomerases: intramolecular transferases (EC 5.4) in the metabolic network rhea_NANEQ of Nanoarchaeum equitans (strain Kin4-M)

- tRNA pseudouridine(38-40) synthase: uridine(38/39/40) in tRNA <=> pseudouridine(38/39/40) in tRNA [generic compartment 1]. Genes: NEQ333. EC 5.4.99.12
- tRNA pseudouridine(55) synthase: uridine(55) in tRNA <=> pseudouridine(55) in tRNA [generic compartment 1]. Genes: NEQ454. EC 5.4.99.25
- tRNA pseudouridine(13) synthase: uridine(13) in tRNA <=> pseudouridine(13) in tRNA [generic compartment 1]. Genes: NEQ293. EC 5.4.99.27
